Pyruvate metabolism in Dysgonomonas capnocytophagoides DSM 22835
Subsystem of EMBL GEMs Dysgonomonas capnocytophagoides DSM 22835, a genome-scale metabolic model of Dysgonomonas capnocytophagoides DSM 22835. It holds 6 reactions and 5 genes.
The model file names no subsystems; reactions are grouped by the subsystem or pathway that their identifiers have in BiGG, VMH, KEGG or MetaCyc, so a group may be only a fragment of its pathway.

1. Acetate kinase (ACKr), EC 2.7.2.15
   Acetate + ATP ⇌ Acetyl phosphate + ADP  (cytosol)
   Genes: AABJ51_RS14085 [WP_026627157_1]

2. Phosphotransacetylase (PTAr), EC 2.3.1.8
   Acetyl-CoA + Phosphate ⇌ Acetyl phosphate + Coenzyme A  (cytosol)
   Genes: pta [WP_026627159_1]

3. Aldose reductase (acetol) (ALR3)
   Acetol + H+ + Nicotinamide adenine dinucleotide phosphate - reduced → (S)-Propane-1,2-diol + Nicotinamide adenine dinucleotide phosphate  (cytosol)

4. D-lactate dehydrogenase (LDH_D), EC 1.1.1.28
   D-Lactate + Nicotinamide adenine dinucleotide ⇌ H+ + Nicotinamide adenine dinucleotide - reduced + Pyruvate  (cytosol)
   Genes: AABJ51_RS19320 [WP_026626270_1]

5. Pyruvate formate lyase (PFL), EC 2.3.1.54
   Coenzyme A + Pyruvate → Acetyl-CoA + Formate  (cytosol)
   Genes: WP_026625301.1 or (WP_026625301.1 and WP_026625302.1)

6. Pyruvate flavodoxin oxidoreductase (PFOR), EC 1.2.7.-, 1.2.7.1
   Coenzyme A + H+ + Pyruvate + Flavodoxin (oxidized) - obsolete → Acetyl-CoA + CO2 + Flavodoxin (reduced) - obsolete  (cytosol)